Glycolysis / Gluconeogenesis - Peribacillus muralis
KEGG pathway bmur00010
Organism: Peribacillus muralis (Prokaryotes > Bacteria > Bacilli > Peribacillus)
Genes are placed on KEGG's reference pathway by orthology. The organism may not use every step.
Class: Metabolism > Carbohydrate metabolism

[Glycolysis (Embden-Meyerhof pathway), glucose => pyruvate (module M00001, complete in this genome)]
1. alpha-D-Glucose => alpha-D-Glucose 6-phosphate. ATP + alpha-D-Glucose <=> ADP + alpha-D-Glucose 6-phosphate (R01786, EC 2.7.1.2). Catalysed by glucokinase: ABE28_013600, ABE28_015185.
2. alpha-D-Glucose 6-phosphate <=> D-Fructose 6-phosphate (R13199, EC 5.3.1.9). Catalysed by glucose-6-phosphate isomerase: ABE28_021315.
3. D-Fructose 6-phosphate => D-Fructose 1,6-bisphosphate. ATP + D-Fructose 6-phosphate <=> ADP + D-Fructose 1,6-bisphosphate (R00756, EC 2.7.1.11). Catalysed by 6-phosphofructokinase 1: ABE28_016995.
4. D-Fructose 1,6-bisphosphate <=> Glycerone phosphate + D-Glyceraldehyde 3-phosphate (R01068, EC 4.1.2.13). Catalysed by fructose-bisphosphate aldolase, class II: ABE28_022970, ABE28_004980.
5. Glycerone phosphate <=> D-Glyceraldehyde 3-phosphate. D-Glyceraldehyde 3-phosphate <=> Glycerone phosphate (R01015, EC 5.3.1.1). Catalysed by triosephosphate isomerase (TIM): ABE28_022135.
6. D-Glyceraldehyde 3-phosphate <=> 3-Phospho-D-glyceroyl phosphate. D-Glyceraldehyde 3-phosphate + Orthophosphate + NAD+ <=> 3-Phospho-D-glyceroyl phosphate + NADH + H+ (R01061, EC 1.2.1.12, 1.2.1.59). Catalysed by glyceraldehyde 3-phosphate dehydrogenase (phosphorylating): ABE28_022145; glyceraldehyde-3-phosphate dehydrogenase (NAD(P)+) (phosphorylating): ABE28_016905. Alternatively: D-Glyceraldehyde 3-phosphate + Orthophosphate + NADP+ <=> 3-Phospho-D-glyceroyl phosphate + NADPH + H+ (R01063, EC 1.2.1.59). Catalysed by glyceraldehyde-3-phosphate dehydrogenase (NAD(P)+) (phosphorylating): ABE28_016905.
7. 3-Phospho-D-glyceroyl phosphate <=> 3-Phospho-D-glycerate. ATP + 3-Phospho-D-glycerate <=> ADP + 3-Phospho-D-glyceroyl phosphate (R01512, EC 2.7.2.3). Catalysed by phosphoglycerate kinase: ABE28_022140.
8. 3-Phospho-D-glycerate <=> 2-Phospho-D-glycerate. 2-Phospho-D-glycerate <=> 3-Phospho-D-glycerate (R01518, EC 5.4.2.11, 5.4.2.12). Catalysed by 2,3-bisphosphoglycerate-dependent phosphoglycerate mutase: ABE28_004070; 2,3-bisphosphoglycerate-independent phosphoglycerate mutase: ABE28_022130.
9. 2-Phospho-D-glycerate <=> Phosphoenolpyruvate. 2-Phospho-D-glycerate <=> Phosphoenolpyruvate + H2O (R00658, EC 4.2.1.11). Catalysed by enolase 1/2/3: ABE28_022125.
10. Phosphoenolpyruvate => Pyruvate. ATP + Pyruvate <=> ADP + Phosphoenolpyruvate (R00200, EC 2.7.1.40). Catalysed by pyruvate kinase: ABE28_016990.

[Gluconeogenesis, oxaloacetate => fructose-6P (module M00003, complete in this genome)]
1. Oxaloacetate => Phosphoenolpyruvate. ATP + Oxaloacetate <=> ADP + Phosphoenolpyruvate + CO2 (R00341, EC 4.1.1.49). Catalysed by phosphoenolpyruvate carboxykinase (ATP): ABE28_020660.
2. Phosphoenolpyruvate <=> 2-Phospho-D-glycerate. Reaction R00658 (ABE28_022125), as in step 9 of module M00001.
3. 2-Phospho-D-glycerate <=> 3-Phospho-D-glycerate. Reaction R01518 (ABE28_004070, ABE28_022130), as in step 8 of module M00001.
4. 3-Phospho-D-glycerate <=> 3-Phospho-D-glyceroyl phosphate. Reaction R01512 (ABE28_022140), as in step 7 of module M00001.
5. 3-Phospho-D-glyceroyl phosphate <=> D-Glyceraldehyde 3-phosphate. Reaction R01061 (ABE28_022145, ABE28_016905), as in step 6 of module M00001. Alternatively: Reaction R01063 (ABE28_016905), as in step 6 of module M00001.
6. D-Glyceraldehyde 3-phosphate <=> Glycerone phosphate. Reaction R01015 (ABE28_022135), as in step 5 of module M00001.
7. Glycerone phosphate + D-Glyceraldehyde 3-phosphate <=> D-Fructose 1,6-bisphosphate. Reaction R01068 (ABE28_022970, ABE28_004980), as in step 4 of module M00001.
8. D-Fructose 1,6-bisphosphate => D-Fructose 6-phosphate. D-Fructose 1,6-bisphosphate + H2O <=> D-Fructose 6-phosphate + Orthophosphate (R00762, EC 3.1.3.11). Catalysed by fructose-1,6-bisphosphatase II: ABE28_022955.

[Pyruvate oxidation, pyruvate => acetyl-CoA (module M00307, complete in this genome)]
1. Pyruvate + Thiamin diphosphate => 2-(alpha-Hydroxyethyl)thiamine diphosphate. Pyruvate + Thiamin diphosphate <=> 2-(alpha-Hydroxyethyl)thiamine diphosphate + CO2 (R00014, EC 1.2.4.1). Catalysed by pyruvate dehydrogenase E1 component subunit alpha: ABE28_009770, ABE28_007145; pyruvate dehydrogenase E1 component subunit beta: ABE28_009775, ABE28_007150.
2. 2-(alpha-Hydroxyethyl)thiamine diphosphate + Enzyme N6-(lipoyl)lysine <=> [Dihydrolipoyllysine-residue acetyltransferase] S-acetyldihydrolipoyllysine + Thiamin diphosphate (R03270, EC 1.2.4.1). Catalysed by pyruvate dehydrogenase E1 component subunit alpha: ABE28_009770, ABE28_007145; pyruvate dehydrogenase E1 component subunit beta: ABE28_009775, ABE28_007150.
3. [Dihydrolipoyllysine-residue acetyltransferase] S-acetyldihydrolipoyllysine <=> Acetyl-CoA + Enzyme N6-(dihydrolipoyl)lysine. Acetyl-CoA + Enzyme N6-(dihydrolipoyl)lysine <=> CoA + [Dihydrolipoyllysine-residue acetyltransferase] S-acetyldihydrolipoyllysine (R02569, EC 2.3.1.12). Catalysed by pyruvate dehydrogenase E2 component (dihydrolipoyllysine-residue acetyltransferase): ABE28_007155.
Alternative to steps 1-3: Pyruvate => Acetyl-CoA. Pyruvate + CoA + NAD+ <=> Acetyl-CoA + CO2 + NADH + H+ (R00209, EC 1.2.1.104). Catalysed by pyruvate dehydrogenase E1 component subunit alpha: ABE28_009770, ABE28_007145; pyruvate dehydrogenase E1 component subunit beta: ABE28_009775, ABE28_007150; dihydrolipoyl dehydrogenase: ABE28_014870, ABE28_005390, ABE28_007160; pyruvate dehydrogenase E2 component (dihydrolipoyllysine-residue acetyltransferase): ABE28_007155. Alternatively: 2 Reduced ferredoxin + Acetyl-CoA + CO2 + 2 H+ <=> 2 Oxidized ferredoxin + Pyruvate + CoA (R01196, EC 1.2.7.11). Catalysed by 2-oxoglutarate/2-oxoacid ferredoxin oxidoreductase subunit alpha: ABE28_008355; 2-oxoglutarate/2-oxoacid ferredoxin oxidoreductase subunit beta: ABE28_008360.
4. Enzyme N6-(dihydrolipoyl)lysine <=> Enzyme N6-(lipoyl)lysine. Enzyme N6-(dihydrolipoyl)lysine + NAD+ <=> Enzyme N6-(lipoyl)lysine + NADH + H+ (R07618, EC 1.8.1.4). Catalysed by dihydrolipoyl dehydrogenase: ABE28_014870, ABE28_005390, ABE28_007160.

[Further reactions]
alpha-D-Glucose <=> beta-D-Glucose (R01602, EC 5.1.3.3). Catalysed by aldose 1-epimerase: ABE28_020020, ABE28_006545.
beta-D-Glucose => beta-D-Glucose 6-phosphate. ATP + beta-D-Glucose <=> ADP + beta-D-Glucose 6-phosphate (R01600, EC 2.7.1.2). Catalysed by glucokinase: ABE28_013600, ABE28_015185.
alpha-D-Glucose 6-phosphate <=> beta-D-Glucose 6-phosphate (R02739, EC 5.3.1.9). Catalysed by glucose-6-phosphate isomerase: ABE28_021315.
alpha-D-Glucose 6-phosphate <=> beta-D-Fructose 6-phosphate (R02740, EC 5.3.1.9). Catalysed by glucose-6-phosphate isomerase: ABE28_021315.
Acetate => Acetyl-CoA. ATP + Acetate + CoA <=> AMP + Diphosphate + Acetyl-CoA (R00235, EC 6.2.1.1). Catalysed by acetyl-CoA synthetase: ABE28_017300, ABE28_017215.
Acetaldehyde <=> Acetate. Acetaldehyde + NAD+ + H2O <=> Acetate + NADH + H+ (R00710, EC 1.2.1.3). Catalysed by aldehyde dehydrogenase (NAD+): ABE28_017555, ABE28_022210, ABE28_002625, ABE28_013555, ABE28_006590, ABE28_005130.
(S)-Lactate <=> Pyruvate. (S)-Lactate + NAD+ <=> Pyruvate + NADH + H+ (R00703, EC 1.1.1.27). Catalysed by L-lactate dehydrogenase: ABE28_017530.
Ethanol <=> Acetaldehyde. Ethanol + NAD+ <=> Acetaldehyde + NADH + H+ (R00754, EC 1.1.1.1). Catalysed by S-(hydroxymethyl)glutathione dehydrogenase / alcohol dehydrogenase: ABE28_003780.
D-Glucose 1-phosphate <=> alpha-D-Glucose 6-phosphate (R00959, EC 5.4.2.2). Catalysed by phosphoglucomutase: ABE28_004855, ABE28_020215.
D-Glucose => alpha-D-Glucose 6-phosphate. Protein N(pi)-phospho-L-histidine + D-Glucose <=> Protein histidine + alpha-D-Glucose 6-phosphate (R02738, EC 2.7.1.199). Catalysed by sugar PTS system EIIA component: ABE28_018985; maltose/glucose PTS system EIICB component: ABE28_019365; glucose PTS system EIICBA or EIICB component: ABE28_001815.
Salicin => Salicin 6-phosphate. Protein N(pi)-phospho-L-histidine + Salicin <=> Protein histidine + Salicin 6-phosphate (R04394, EC 2.7.1.-). Catalysed by sugar PTS system EIIA component: ABE28_018985.
Salicin 6-phosphate => beta-D-Glucose 6-phosphate. Salicin 6-phosphate + H2O <=> Salicyl alcohol + beta-D-Glucose 6-phosphate (R05134, EC 3.2.1.86). Catalysed by 6-phospho-beta-glucosidase: ABE28_008685, ABE28_013680, ABE28_011570; 6-phospho-beta-glucosidase: ABE28_011600, ABE28_004385, ABE28_023915.
Arbutin => Arbutin 6-phosphate. Protein N(pi)-phospho-L-histidine + Arbutin <=> Protein histidine + Arbutin 6-phosphate (R05132, EC 2.7.1.-). Catalysed by sugar PTS system EIIA component: ABE28_018985.
Arbutin 6-phosphate => beta-D-Glucose 6-phosphate. Arbutin 6-phosphate + H2O <=> Hydroquinone + beta-D-Glucose 6-phosphate (R05133, EC 3.2.1.86). Catalysed by 6-phospho-beta-glucosidase: ABE28_008685, ABE28_013680, ABE28_011570; 6-phospho-beta-glucosidase: ABE28_011600, ABE28_004385, ABE28_023915.

[Modules complete in this genome]
Glycolysis, core module involving three-carbon compounds (M00002)
Gluconeogenesis, oxaloacetate => fructose-6P (M00003)
Glycolysis (Embden-Meyerhof pathway), glucose => pyruvate (M00001)
Pyruvate oxidation, pyruvate => acetyl-CoA (M00307)
